Fructan biosynthesis

Organism: Triticum spelta subsp. spelta
Source: Plant Reactome R-TSP-1119360; GO: fructan biosynthetic process (GO:0010146)

Inferred computationally, by protein orthology, from the curated rice pathway; names of forms and residue numbers follow that pathway's proteins.

Part of: Carbohydrate metabolism

Steps:

(1) sucrose+sucrose->1-kestotriose+beta-D-glucose
Reaction: 2 Suc → 1-kestotriose + beta-D-glucose
Location: cytosol
Catalyst: beta-fructofuranosidase, sucrose 1F-fructosyltransferase activity (EC 2.4.1.99)
Where:
  Suc = sucrose
  1-kestotriose = 1-kestose
  beta-D-glucose = D-glucopyranose
  beta-fructofuranosidase = any of Homologues of glycosyl hydrolases (LOC_OS02G01590.1), Homologues of glycosyl hydrolases (LOC_OS04G45290.1)
  Homologues of glycosyl hydrolases (LOC_OS02G01590.1) = any of TraesTSP6A01G025600, TraesTSP6B01G030100, TraesTSP6D01G028400, TraesTSP6B01G030500, TraesTSP6B01G030400, TraesTSP6D01G028300, TraesTSP6D01G028200, TraesTSP6A01G025800, TraesTSP6D01G028500, TraesTSP6B01G030300, TraesTSP6A01G025700
  Homologues of glycosyl hydrolases (LOC_OS04G45290.1) = any of TraesTSP2B01G438600, TraesTSP2A01G414800, TraesTSP2D01G416300

Genes (14): TraesTSP2A01G414800, TraesTSP2B01G438600, TraesTSP2D01G416300, TraesTSP6A01G025600, TraesTSP6A01G025700, TraesTSP6A01G025800, TraesTSP6B01G030100, TraesTSP6B01G030300, TraesTSP6B01G030400, TraesTSP6B01G030500, TraesTSP6D01G028200, TraesTSP6D01G028300, TraesTSP6D01G028400, TraesTSP6D01G028500